Organism: Tripterygium wilfordii
Source: MapMan bin assignment (PLAZA 5.0)

Genes assigned to this bin (2):
- TWI74G0153
- TWI77G0787

MapMan bin: Photosynthesis > photophosphorylation > photosystem II > assembly > HCF244-OHP assembly factor complex > component OHP1
Identifier: 1.1.1.3.7.2
Parent bin: Photosynthesis > photophosphorylation > photosystem II > assembly > HCF244-OHP assembly factor complex
